A KEGG organism pathway
Organism: Sinorhizobium sp. CCBAU 05631 (Prokaryotes > Bacteria > Alphaproteobacteria > Sinorhizobium)
Genes are placed on KEGG's reference pathway by orthology. The organism may not use every step.

Reaction sequence 1 (genes listed for only part of it)
1. GTP => Formamidopyrimidine nucleoside triphosphate. GTP + H2O <=> Formamidopyrimidine nucleoside triphosphate (R00428, EC 3.5.4.16). Catalysed by GTP cyclohydrolase IA: SS05631_c11960.
2. Formamidopyrimidine nucleoside triphosphate => 2,5-Diaminopyrimidine nucleoside triphosphate. Formamidopyrimidine nucleoside triphosphate + H2O <=> 2,5-Diaminopyrimidine nucleoside triphosphate + Formate (R05046, EC 3.5.4.16). Catalysed by GTP cyclohydrolase IA: SS05631_c11960.
3. 2,5-Diaminopyrimidine nucleoside triphosphate <=> 2,5-Diamino-6-(5'-triphosphoryl-3',4'-trihydroxy-2'-oxopentyl)-amino-4-oxopyrimidine (R05048, EC 3.5.4.16). Catalysed by GTP cyclohydrolase IA: SS05631_c11960.
4. 2,5-Diamino-6-(5'-triphosphoryl-3',4'-trihydroxy-2'-oxopentyl)-amino-4-oxopyrimidine => 7,8-Dihydroneopterin 3'-triphosphate. 7,8-Dihydroneopterin 3'-triphosphate + H2O <=> 2,5-Diamino-6-(5'-triphosphoryl-3',4'-trihydroxy-2'-oxopentyl)-amino-4-oxopyrimidine (R04639, EC 3.5.4.16). Catalysed by GTP cyclohydrolase IA: SS05631_c11960.
5. 7,8-Dihydroneopterin 3'-triphosphate => Dihydroneopterin phosphate. Reaction R04638. No gene is listed for this step.
6. Dihydroneopterin phosphate => 7,8-Dihydroneopterin. Reaction R04621. No gene is listed for this step.
- Alternative to steps 5-6: 7,8-Dihydroneopterin 3'-triphosphate => 7,8-Dihydroneopterin. 7,8-Dihydroneopterin 3'-triphosphate + 3 H2O <=> 7,8-Dihydroneopterin + 3 Orthophosphate (R04620, EC 3.1.3.1). Catalysed by alkaline phosphatase D: SS05631_c35270.
7. 7,8-Dihydroneopterin => 6-(Hydroxymethyl)-7,8-dihydropterin. 7,8-Dihydroneopterin <=> Glycolaldehyde + 6-(Hydroxymethyl)-7,8-dihydropterin (R03504, EC 4.1.2.25). Catalysed by 7,8-dihydroneopterin aldolase/epimerase/oxygenase: SS05631_c18190.
8. 6-(Hydroxymethyl)-7,8-dihydropterin => 6-Hydroxymethyl-7,8-dihydropterin diphosphate. ATP + 6-(Hydroxymethyl)-7,8-dihydropterin <=> AMP + 6-Hydroxymethyl-7,8-dihydropterin diphosphate (R03503, EC 2.7.6.3). Catalysed by 2-amino-4-hydroxy-6-hydroxymethyldihydropteridine diphosphokinase: SS05631_c18180.
9. From the product of step 7: 6-(Hydroxymethyl)-7,8-dihydropterin => Dihydropteroate. 6-(Hydroxymethyl)-7,8-dihydropterin + 4-Aminobenzoate <=> Dihydropteroate + H2O (R03066, EC 2.5.1.15). Catalysed by dihydropteroate synthase: SS05631_c18200.
10. From the product of step 8: 6-Hydroxymethyl-7,8-dihydropterin diphosphate => Dihydropteroate. 6-Hydroxymethyl-7,8-dihydropterin diphosphate + 4-Aminobenzoate <=> Diphosphate + Dihydropteroate (R03067, EC 2.5.1.15). Catalysed by dihydropteroate synthase: SS05631_c18200.
11. Dihydropteroate => Dihydrofolate. ATP + Dihydropteroate + L-Glutamate <=> ADP + Orthophosphate + Dihydrofolate (R02237, EC 6.3.2.12, 6.3.2.17). Catalysed by dihydrofolate synthase / folylpolyglutamate synthase: SS05631_c38030.
12. Dihydrofolate <=> Tetrahydrofolate. Tetrahydrofolate + NAD+ <=> Dihydrofolate + NADH + H+ (R00936, EC 1.5.1.3). Catalysed by dihydrofolate reductase: SS05631_c21890. Alternatively: Tetrahydrofolate + NADP+ <=> Dihydrofolate + NADPH + H+ (R00939, EC 1.5.1.3). Catalysed by dihydrofolate reductase: SS05631_c21890.

Reaction sequence 2
1. GTP => Formamidopyrimidine nucleoside triphosphate. Reaction R00428 (SS05631_c11960), as in step 1 of reaction sequence 1.
2. Formamidopyrimidine nucleoside triphosphate => 2,5-Diaminopyrimidine nucleoside triphosphate. Reaction R05046 (SS05631_c11960), as in step 2 of reaction sequence 1.
3. 2,5-Diaminopyrimidine nucleoside triphosphate => 2,5-Diamino-6-(5'-triphosphoryl-3',4'-trihydroxy-2'-oxopentyl)-amino-4-oxopyrimidine. Reaction R05048 (SS05631_c11960), as in step 3 of reaction sequence 1.
4. 2,5-Diamino-6-(5'-triphosphoryl-3',4'-trihydroxy-2'-oxopentyl)-amino-4-oxopyrimidine => 7,8-Dihydroneopterin 3'-triphosphate. Reaction R04639 (SS05631_c11960), as in step 4 of reaction sequence 1.
5. 7,8-Dihydroneopterin 3'-triphosphate => 6-Carboxy-5,6,7,8-tetrahydropterin. 7,8-Dihydroneopterin 3'-triphosphate + H2O <=> 6-Carboxy-5,6,7,8-tetrahydropterin + Acetaldehyde + Triphosphate (R09959, EC 4.1.2.50). Catalysed by 6-pyruvoyltetrahydropterin/6-carboxytetrahydropterin synthase: SS05631_b55630.
6. 6-Carboxy-5,6,7,8-tetrahydropterin => 7-Carboxy-7-carbaguanine. 6-Carboxy-5,6,7,8-tetrahydropterin <=> 7-Carboxy-7-carbaguanine + Ammonia (R10002, EC 4.3.99.3). Catalysed by 7-carboxy-7-deazaguanine synthase: SS05631_b55640.
7. 7-Carboxy-7-carbaguanine => 7-Cyano-7-carbaguanine. 2 ATP + Ammonia + 7-Carboxy-7-carbaguanine <=> 2 AMP + 2 Diphosphate + 7-Cyano-7-carbaguanine (R09978, EC 6.3.4.20). Catalysed by 7-cyano-7-deazaguanine synthase: SS05631_b55620.
8. 7-Cyano-7-carbaguanine => 7-Aminomethyl-7-carbaguanine. 7-Aminomethyl-7-carbaguanine + 2 NADP+ <=> 7-Cyano-7-carbaguanine + 2 NADPH + 2 H+ (R07605, EC 1.7.1.13). Catalysed by 7-cyano-7-deazaguanine reductase: SS05631_c24510.

Reaction sequence 3
1. GTP => (8S)-3',8-Cyclo-7,8-dihydroguanosine 5'-triphosphate. GTP + S-Adenosyl-L-methionine + Reduced acceptor <=> (8S)-3',8-Cyclo-7,8-dihydroguanosine 5'-triphosphate + 5'-Deoxyadenosine + L-Methionine + Acceptor (R09394, EC 4.1.99.22). Catalysed by GTP 3',8-cyclase: SS05631_c18700.
2. (8S)-3',8-Cyclo-7,8-dihydroguanosine 5'-triphosphate => Precursor Z. (8S)-3',8-Cyclo-7,8-dihydroguanosine 5'-triphosphate + H2O <=> Precursor Z + Diphosphate (R11372, EC 4.6.1.17). Catalysed by cyclic pyranopterin monophosphate synthase: SS05631_c14570.
3. Precursor Z => Molybdopterin. Precursor Z + 2 Thiocarboxy-[sulfur-carrier protein] <=> Molybdopterin + 2 Sulfur-carrier protein (R09395, EC 2.8.1.12). Catalysed by molybdopterin synthase catalytic subunit: SS05631_c08990.
4. Molybdopterin => Adenylated molybdopterin. ATP + Molybdopterin <=> Diphosphate + Adenylated molybdopterin (R09726, EC 2.7.7.75). Catalysed by molybdopterin adenylyltransferase: SS05631_c05460.
5. Adenylated molybdopterin => Molybdoenzyme molybdenum cofactor. Adenylated molybdopterin + Molybdate <=> Molybdoenzyme molybdenum cofactor + AMP + H2O (R09735, EC 2.10.1.1). Catalysed by molybdopterin molybdotransferase: SS05631_c14560.

Further reactions
- GTP => 2,5-Diamino-6-(5-phospho-D-ribosylamino)pyrimidin-4(3H)-one. GTP + 4 H2O <=> Formate + 2,5-Diamino-6-(5-phospho-D-ribosylamino)pyrimidin-4(3H)-one + 2 Orthophosphate (R00425, EC 3.5.4.25). Catalysed by 3,4-dihydroxy 2-butanone 4-phosphate synthase / GTP cyclohydrolase II: SS05631_c06170.
- 7,8-Dihydroneopterin 3'-triphosphate => 6-Pyruvoyltetrahydropterin. 7,8-Dihydroneopterin 3'-triphosphate <=> 6-Pyruvoyltetrahydropterin + Triphosphate (R04286, EC 4.2.3.12). Catalysed by 6-pyruvoyltetrahydropterin/6-carboxytetrahydropterin synthase: SS05631_b55630.
- 7,8-Dihydroneopterin => 7,8-Dihydroxanthopterin. 7,8-Dihydroneopterin + Oxygen <=> 7,8-Dihydroxanthopterin + Formate + Glycolaldehyde (R11037, EC 1.13.11.81). Catalysed by 7,8-dihydroneopterin aldolase/epimerase/oxygenase: SS05631_c18190.
- 7,8-Dihydroneopterin <=> 7,8-Dihydromonapterin (R11073, EC 5.1.99.8). Catalysed by 7,8-dihydroneopterin aldolase/epimerase/oxygenase: SS05631_c18190.
- Dihydrofolate <=> Folate. Dihydrofolate + NAD+ <=> Folate + NADH + H+ (R02235, EC 1.5.1.3). Catalysed by dihydrofolate reductase: SS05631_c21890.
- Folate => Tetrahydrofolate. Tetrahydrofolate + 2 NAD+ <=> Folate + 2 NADH + 2 H+ (R00937, EC 1.5.1.3). Catalysed by dihydrofolate reductase: SS05631_c21890.
- Tetrahydrofolate <=> THF-L-glutamate. ATP + Tetrahydrofolate + L-Glutamate <=> ADP + Orthophosphate + THF-L-glutamate (R00942, EC 6.3.2.17). Catalysed by dihydrofolate synthase / folylpolyglutamate synthase: SS05631_c38030.
- Folate => Tetrahydrofolate. Tetrahydrofolate + 2 NADP+ <=> Folate + 2 NADPH + 2 H+ (R00940, EC 1.5.1.3). Catalysed by dihydrofolate reductase: SS05631_c21890.
- Dihydrofolate <=> Folate. Dihydrofolate + NADP+ <=> Folate + NADPH + H+ (R02236, EC 1.5.1.3). Catalysed by dihydrofolate reductase: SS05631_c21890.
- 4a-Hydroxytetrahydrobiopterin => Dihydrobiopterin. 4a-Hydroxytetrahydrobiopterin <=> Dihydrobiopterin + H2O (R04734, EC 4.2.1.96). Catalysed by 4a-hydroxytetrahydrobiopterin dehydratase: SS05631_c31530, SS05631_c36370.
- 7,8-Dihydrobiopterin => Tetrahydrobiopterin. Tetrahydrobiopterin + NADP+ <=> 7,8-Dihydrobiopterin + NADPH + H+ (R11765, EC 1.5.1.3). Catalysed by dihydrofolate reductase: SS05631_c21890.
- Molybdoenzyme molybdenum cofactor => Guanylyl molybdenum cofactor. Molybdoenzyme molybdenum cofactor + GTP <=> Guanylyl molybdenum cofactor + Diphosphate (R11581, EC 2.7.7.77). Catalysed by molybdenum cofactor guanylyltransferase: SS05631_c18730.
- Molybdoenzyme molybdenum cofactor => Cytidylyl molybdenum cofactor. Molybdoenzyme molybdenum cofactor + CTP <=> Cytidylyl molybdenum cofactor + Diphosphate (R11582, EC 2.7.7.76). Catalysed by molybdenum cofactor cytidylyltransferase: SS05631_c16020.
- Chorismate => 4-Amino-4-deoxychorismate. Chorismate + L-Glutamine <=> 4-Amino-4-deoxychorismate + L-Glutamate (R01716, EC 2.6.1.85). Catalysed by para-aminobenzoate synthetase component I: SS05631_c32530.
- 4-Amino-4-deoxychorismate => 4-Aminobenzoate. 4-Amino-4-deoxychorismate <=> 4-Aminobenzoate + Pyruvate (R05553, EC 4.1.3.38). Catalysed by 4-amino-4-deoxychorismate lyase: SS05631_c32540.
- THF-polyglutamate <=> THF-polyglutamate. ATP + THF-polyglutamate(n) + L-Glutamate <=> ADP + Orthophosphate + THF-polyglutamate(n+1) (R04241, EC 6.3.2.17). Catalysed by dihydrofolate synthase / folylpolyglutamate synthase: SS05631_c38030.

The pathway described above: Folate biosynthesis - Sinorhizobium sp. CCBAU 05631
KEGG pathway sino00790
Class: Metabolism > Metabolism of cofactors and vitamins

Modules complete in this genome
- Tetrahydrofolate biosynthesis, GTP => THF (M00126)
- Molybdenum cofactor biosynthesis, GTP => molybdenum cofactor (M00880)
- PreQ1 biosynthesis, GTP => 7-Aminomethyl-7-deazaguanine (M00988)
